Pathway: Pentose phosphate pathway - Runella rosea
KEGG pathway run00030
Organism: Runella rosea (Prokaryotes > Bacteria > Bacteroidota > Runella)
Derived from the reference map by orthology, which does not show that the pathway is active here.
Class: Metabolism > Carbohydrate metabolism

Pentose phosphate pathway, non-oxidative phase, fructose-6P => ribose-5P (module M00007, complete in this genome):
Step 1: D-Fructose 6-phosphate + D-Glyceraldehyde 3-phosphate <=> D-Erythrose 4-phosphate + D-Xylulose 5-phosphate (R01067, EC 2.2.1.1). Catalysed by transketolase: DR864_01185, DR864_01200, DR864_07530, DR864_07550.
Step 2: D-Erythrose 4-phosphate + D-Fructose 6-phosphate <=> Sedoheptulose 7-phosphate + D-Glyceraldehyde 3-phosphate. Sedoheptulose 7-phosphate + D-Glyceraldehyde 3-phosphate <=> D-Erythrose 4-phosphate + D-Fructose 6-phosphate (R08575, EC 2.2.1.2). Catalysed by transaldolase: fsa (DR864_15235), DR864_24395.
Step 3: Sedoheptulose 7-phosphate + D-Glyceraldehyde 3-phosphate <=> D-Ribose 5-phosphate + D-Xylulose 5-phosphate (R01641, EC 2.2.1.1). Catalysed by transketolase: DR864_01185, DR864_01200, DR864_07530, DR864_07550.
Step 4: D-Xylulose 5-phosphate <=> D-Ribulose 5-phosphate. D-Ribulose 5-phosphate <=> D-Xylulose 5-phosphate (R01529, EC 5.1.3.1). Catalysed by ribulose-phosphate 3-epimerase: DR864_02900.
Step 5: D-Ribulose 5-phosphate <=> D-Ribose 5-phosphate. D-Ribose 5-phosphate <=> D-Ribulose 5-phosphate (R01056, EC 5.3.1.6). Catalysed by ribose 5-phosphate isomerase B: rpiB (DR864_05280).

Pentose phosphate pathway (Pentose phosphate cycle) (module M00004, partly present):
Step 1: beta-D-Glucose 6-phosphate => D-Glucono-1,5-lactone 6-phosphate. Reaction R02736 or R10907. No gene is listed for this step.
Step 2: D-Glucono-1,5-lactone 6-phosphate => 6-Phospho-D-gluconate. D-Glucono-1,5-lactone 6-phosphate + H2O <=> 6-Phospho-D-gluconate (R02035, EC 3.1.1.31). Catalysed by 6-phosphogluconolactonase: DR864_19995.
Step 3: 6-Phospho-D-gluconate => D-Ribulose 5-phosphate. 6-Phospho-D-gluconate + NADP+ <=> D-Ribulose 5-phosphate + CO2 + NADPH + H+ (R01528, EC 1.1.1.44). Catalysed by 6-phosphogluconate dehydrogenase: gnd (DR864_03265). Alternatively: 6-Phospho-D-gluconate + NAD+ <=> D-Ribulose 5-phosphate + CO2 + NADH + H+ (R10221, EC 1.1.1.343). Catalysed by 6-phosphogluconate dehydrogenase: gnd.
Step 4: D-Ribulose 5-phosphate <=> D-Xylulose 5-phosphate. Reaction R01529 (DR864_02900), as in step 4 of module M00007.
Step 5: From the product of step 3: D-Ribulose 5-phosphate <=> D-Ribose 5-phosphate. Reaction R01056 (rpiB), as in step 5 of module M00007.
Step 6: D-Ribose 5-phosphate + D-Xylulose 5-phosphate <=> Sedoheptulose 7-phosphate + D-Glyceraldehyde 3-phosphate. Reaction R01641 (DR864_01185, DR864_01200, DR864_07530, DR864_07550), as in step 3 of module M00007.
Step 7: Sedoheptulose 7-phosphate + D-Glyceraldehyde 3-phosphate <=> D-Erythrose 4-phosphate + D-Fructose 6-phosphate. Reaction R08575 (fsa, DR864_24395), as in step 2 of module M00007.
Step 8: D-Erythrose 4-phosphate + D-Xylulose 5-phosphate <=> D-Fructose 6-phosphate + D-Glyceraldehyde 3-phosphate. Reaction R01067 (DR864_01185, DR864_01200, DR864_07530, DR864_07550), as in step 1 of module M00007.
Step 9: D-Fructose 6-phosphate <=> alpha-D-Glucose 6-phosphate. alpha-D-Glucose 6-phosphate <=> D-Fructose 6-phosphate (R13199, EC 5.3.1.9). Catalysed by glucose-6-phosphate isomerase: DR864_01480.
Step 10: alpha-D-Glucose 6-phosphate <=> beta-D-Glucose 6-phosphate (R02739, EC 5.3.1.9). Catalysed by glucose-6-phosphate isomerase: DR864_01480.

Formaldehyde assimilation, ribulose monophosphate pathway (module M00345, partly present):
Step 1: D-Ribulose 5-phosphate + Formaldehyde <=> D-arabino-Hex-3-ulose 6-phosphate. Reaction R05338. No gene is listed for this step.
Step 2: D-arabino-Hex-3-ulose 6-phosphate <=> D-Fructose 6-phosphate. Reaction R05339. No gene is listed for this step.
Step 3: D-Fructose 6-phosphate => D-Fructose 1,6-bisphosphate. ATP + D-Fructose 6-phosphate <=> ADP + D-Fructose 1,6-bisphosphate (R00756, EC 2.7.1.11). Catalysed by 6-phosphofructokinase 1: pfkA (DR864_24970); 6-phosphofructokinase 2: DR864_22175.
Step 4: D-Fructose 1,6-bisphosphate <=> D-Glyceraldehyde 3-phosphate. D-Fructose 1,6-bisphosphate <=> Glycerone phosphate + D-Glyceraldehyde 3-phosphate (R01068, EC 4.1.2.13). Catalysed by fructose-bisphosphate aldolase, class II: DR864_21615.

Further reactions:
2-Dehydro-3-deoxy-6-phospho-D-gluconate <=> D-Glyceraldehyde 3-phosphate + Pyruvate (R05605, EC 4.1.2.14). Catalysed by 2-dehydro-3-deoxyphosphogluconate aldolase / (4S)-4-hydroxy-2-oxoglutarate aldolase: DR864_06035, DR864_19825.
D-Ribose 5-phosphate <=> 5-Phospho-alpha-D-ribose 1-diphosphate. ATP + D-Ribose 5-phosphate <=> AMP + 5-Phospho-alpha-D-ribose 1-diphosphate (R01049, EC 2.7.6.1). Catalysed by ribose-phosphate pyrophosphokinase: DR864_04550.
2-Dehydro-3-deoxy-D-gluconate => 2-Dehydro-3-deoxy-6-phospho-D-gluconate. ATP + 2-Dehydro-3-deoxy-D-gluconate <=> ADP + 2-Dehydro-3-deoxy-6-phospho-D-gluconate (R01541, EC 2.7.1.45). Catalysed by 2-dehydro-3-deoxygluconokinase: DR864_19830, DR864_27895.
D-Fructose 1,6-bisphosphate => D-Fructose 6-phosphate. D-Fructose 1,6-bisphosphate + H2O <=> D-Fructose 6-phosphate + Orthophosphate (R00762, EC 3.1.3.11). Catalysed by fructose-1,6-bisphosphatase I: DR864_25920.
alpha-D-Glucose 6-phosphate <=> beta-D-Fructose 6-phosphate (R02740, EC 5.3.1.9). Catalysed by glucose-6-phosphate isomerase: DR864_01480.
D-Gluconic acid => 6-Phospho-D-gluconate. ATP + D-Gluconic acid <=> ADP + 6-Phospho-D-gluconate (R01737, EC 2.7.1.12). Catalysed by gluconokinase: DR864_03285, DR864_22210.
D-Glucono-1,5-lactone => D-Gluconic acid. D-Glucono-1,5-lactone + H2O <=> D-Gluconic acid (R01519, EC 3.1.1.17). Catalysed by gluconolactonase: DR864_00720, DR864_09260, DR864_22395, DR864_23075, DR864_24485, DR864_25980.
alpha-D-Ribose 1-phosphate <=> D-Ribose 5-phosphate (R01057, EC 5.4.2.2). Catalysed by phosphoglucomutase: DR864_22860.
beta-D-Glucose <=> D-Glucono-1,5-lactone. beta-D-Glucose + NAD+ <=> D-Glucono-1,5-lactone + NADH + H+ (R01520, EC 1.1.1.47). Catalysed by glucose 1-dehydrogenase: DR864_05770, DR864_13060, DR864_22380.
beta-D-Glucose <=> D-Glucono-1,5-lactone. beta-D-Glucose + NADP+ <=> D-Glucono-1,5-lactone + NADPH + H+ (R01521, EC 1.1.1.47). Catalysed by glucose 1-dehydrogenase: DR864_05770, DR864_13060, DR864_22380.
2-Deoxy-D-ribose 5-phosphate <=> D-Glyceraldehyde 3-phosphate. 2-Deoxy-D-ribose 5-phosphate <=> D-Glyceraldehyde 3-phosphate + Acetaldehyde (R01066, EC 4.1.2.4). Catalysed by deoxyribose-phosphate aldolase: DR864_19585, deoC (DR864_29510).
D-Glucose => D-Glucono-1,5-lactone. D-Glucose + Ubiquinone <=> D-Glucono-1,5-lactone + Ubiquinol (R06620, EC 1.1.5.2). Catalysed by quinoprotein glucose dehydrogenase: DR864_11665, DR864_22895, DR864_26255.

Modules complete in this genome:
PRPP biosynthesis, ribose-5P => PRPP (M00005)
Pentose phosphate pathway, non-oxidative phase, fructose-6P => ribose-5P (M00007)
Galacturonate degradation, bacteria, galacturonate => pyruvate + glyceraldehyde-3P (M00631)
